MapMan bin: Amino acid metabolism > biosynthesis > shikimate family > tryptophan > phosphoribosyanthranilate isomerase
Species: Chenopodium quinoa
Database: MapMan bin assignment (PLAZA 5.0)
Identifier: 4.1.5.3.3
Parent bin: Amino acid metabolism > biosynthesis > shikimate family > tryptophan

Genes assigned to this bin (3):
- AUR62012260
- AUR62028615
- LOC110699287 (N-(5'-phosphoribosyl)anthranilate isomerase 1, chloroplastic-like)
